Pathway: Glycosaminoglycan biosynthesis - keratan sulfate - Branchiostoma belcheri (Belcher's lancelet)
KEGG pathway bbel00533
Organism: Branchiostoma belcheri (Belcher's lancelet) (Eukaryotes > Animals > other Chordates > Cephalochordates)
The steps and any description are KEGG's general ones. This genome's genes are matched to them by orthology.
Class: Metabolism > Glycan biosynthesis and metabolism

Genes
* 109482802: glycoprotein 6-alpha-L-fucosyltransferase [K00717; EC 2.4.1.68]
* 109465772: CMP-N-acetylneuraminate-beta-1,4-galactoside alpha-2,3-sialyltransferase-like [K00781; EC 2.4.3.6]
* 109467550: CMP-N-acetylneuraminate-beta-1,4-galactoside alpha-2,3-sialyltransferase-like [K00781; EC 2.4.3.6]
* 109475096: carbohydrate sulfotransferase 1-like [K01022; EC 2.8.2.21]
* 109486052: carbohydrate sulfotransferase 1-like [K01022; EC 2.8.2.21]
* 109465953: beta-1,4-galactosyltransferase 2 [K07967; EC 2.4.1.22, 2.4.1.90, 2.4.1.38, 2.4.1.-]
